AGORA2 Clostridium lavalense NLAE zl G277: Nucleotide interconversion
Organism: Clostridium lavalense NLAE zl G277
55 reactions and 67 genes.

reaction | equation | compartment | EC | gene rule | PMID
23PDE2: 2,3-Cyclic UMP 3-nucleotidohydrolase | 2,3-cyclic UMP(1-) + H2O -> 3-UMP(2-) + H+ | cytosol | 3.1.4.16 | BMY83_RS00685 | -
23PDE4: 2,3-Cyclic CMP 3-nucleotidohydrolase | 2,3-Cyclic CMP + H2O -> 3-cmp + H+ | cytosol | 3.1.4.16 | BMY83_RS00685 | -
23PDE7: 2,3-Cyclic AMP 3-nucleotidohydrolase | 2,3-Cyclic AMP + H2O -> 3-AMP(2-) + H+ | cytosol | 3.1.4.16 | BMY83_RS00685 | -
23PDE9: 2,3-Cyclic GMP 3-nucleotidohydrolase | 2,3-Cyclic GMP + H2O -> 3-GMP + H+ | cytosol | 3.1.4.16 | BMY83_RS00685 | -
ADK1: Adenylate Kinase | AMP + ATP <-> 2 ADP | cytosol | 2.7.4.3 | BMY83_RS16845 | -
ADPRDP: ADPribose Diphosphatase | ADPribose + H2O -> AMP + 2 H+ + alpha-D-Ribose 5-phosphate | cytosol | 3.6.1.13 | BMY83_RS02630 or BMY83_RS16525 or BMY83_RS16580 or BMY83_RS10140 or BMY83_RS21455 or BMY83_RS27660 | -
ADSS: Adenylosuccinate Synthase | L-aspartate + GTP + IMP -> N6-(1,2-Dicarboxyethyl)-AMP + GDP + 2 H+ + phosphate | cytosol | 6.3.4.4 | BMY83_RS03275 | -
BPNT: 3, 5-Bisphosphate Nucleotidase | H2O + adenosine 3,5-bismonophosphate(4-) -> AMP + phosphate | cytosol | 3.1.3.7, 3.1.3.97 | - | -
CYTDK1: ATPcytidine 5-Phosphotransferase | ATP + Cytidine -> ADP + CMP + H+ | cytosol | 2.7.1.213, 2.7.1.48 | BMY83_RS12195 or (BMY83_RS25475 or BMY83_RS00050) | -
CYTDK2: cytidine kinase (GTP) | Cytidine + GTP -> CMP + GDP + H+ | cytosol | 2.7.1.213, 2.7.1.48 | BMY83_RS12195 or (BMY83_RS25475 or BMY83_RS00050) | -
CYTDK3: ITPcytidine 5-phosphotransferase | Cytidine + ITP(3-) -> CMP + H+ + IDP(3-) | cytosol | 2.7.4.14 | BMY83_RS16585 or BMY83_RS21450 or BMY83_RS00290 or BMY83_RS22310 or BMY83_RS25935 or BMY83_RS03705 or BMY83_RS01720 | -
CYTK1: Cytidylate Kinase (CMP) | ATP + CMP <-> ADP + CDP | cytosol | 2.7.4.14, 2.7.4.25 | BMY83_RS25935 or BMY83_RS22310 or BMY83_RS01720 or BMY83_RS03705 or BMY83_RS21450 or BMY83_RS16585 or BMY83_RS00290 | -
RNDR3: Ribonucleoside-Diphosphate Reductase (CDP) | CDP + Reduced thioredoxin -> dCDP + H2O + Oxidized thioredoxin | cytosol | 1.17.4.1 | BMY83_RS13820 or BMY83_RS13815 | -
CYTK2: Cytidylate Kinase (dCMP) | ATP + dCMP <-> ADP + dCDP | cytosol | 2.7.4.13, 2.7.4.14, 2.7.4.25 | BMY83_RS25935 or BMY83_RS22310 or BMY83_RS01720 or BMY83_RS03705 or BMY83_RS16585 or BMY83_RS21450 or BMY83_RS00290 | -
DGK1: Deoxyguanylate Kinase (dGMP:ATP) | ATP + dGMP <-> ADP + dGDP | cytosol | 2.7.4.12, 2.7.4.13, 2.7.4.8 | BMY83_RS10340 or BMY83_RS02845 | -
DURIK1: Deoxyuridine Kinase (ATP:Deoxyuridine) | ATP + Deoxyuridine -> ADP + dUMP + H+ | cytosol | 2.7.1.145, 2.7.1.21 | BMY83_RS07080 | -
DURIPP: Deoxyuridine Phosphorylase | Deoxyuridine + phosphate <-> 2-Deoxy-D-ribose 1-phosphate + uracil | cytosol | 2.4.2.1, 2.4.2.2, 2.4.2.3, 2.4.2.4 | BMY83_RS23360 or BMY83_RS04960 or BMY83_RS02275 | -
IMPD: IMP Dehydrogenase | H2O + IMP + NAD+ -> H+ + NADH + Xanthosine 5-phosphate | cytosol | 1.1.1.205 | BMY83_RS24655 or BMY83_RS07735 | -
GMPS2: GMP Synthase | ATP + L-glutamine + H2O + Xanthosine 5-phosphate -> AMP + L-glutamate + GMP + 2 H+ + Diphosphate | cytosol | 6.3.5.2 | BMY83_RS18555 or BMY83_RS18305 | -
GK1: Guanylate Kinase (GMP:ATP) | ATP + GMP <-> ADP + GDP | cytosol | 2.7.4.8 | BMY83_RS02845 or BMY83_RS10340 | -
GK2: guanylate kinase (GMPdATP) | dATP + GMP <-> dADP + GDP | cytosol | 2.7.4.8 | BMY83_RS10340 or BMY83_RS02845 | -
r0345: ATP:AMP Phosphotransferase Ec:2.7.4.11 | ATP + dAMP(2-) <-> ADP + dADP | cytosol | 2.7.4.11 | BMY83_RS16845 | -
NTD9: 5-Nucleotidase (GMP) | GMP + H2O -> Guanosine + phosphate | cytosol | 3.1.3.5 | BMY83_RS02565 or BMY83_RS08995 | -
GNNUC: Guanosine ribohydrolase | Guanosine + H2O -> Guanine + D-ribose | cytosol | 3.2.2.1 | BMY83_RS08265 or BMY83_RS15415 or BMY83_RS16130 or BMY83_RS15410 or BMY83_RS13390 | -
NTD10: 5-Nucleotidase (XMP) | H2O + Xanthosine 5-phosphate -> phosphate + xanthosine | cytosol | 3.1.3.5 | BMY83_RS02565 or BMY83_RS08995 | -
PUNP7: Purine-Nucleoside Phosphorylase (Xanthosine) | phosphate + xanthosine <-> alpha-D-Ribose 1-phosphate + Xanthine | cytosol | 2.4.2.-, 2.4.2.1 | BMY83_RS23360 or BMY83_RS04960 or BMY83_RS02275 | -
PUNP1: Purine-Nucleoside Phosphorylase (Adenosine) | Adenosine + phosphate <-> Adenine + alpha-D-Ribose 1-phosphate | cytosol | 2.4.2.1 | BMY83_RS04960 or BMY83_RS02275 or BMY83_RS23360 | -
ADD: adenine deaminase | Adenine + H2O + H+ -> Hypoxanthine + Ammonium | cytosol | 3.5.4.2 | BMY83_RS25190 or BMY83_RS00815 or BMY83_RS09025 or BMY83_RS00195 | -
HXAND: hypoxanthine dehydrogenase | H2O + Hypoxanthine + NAD+ -> H+ + NADH + Xanthine | cytosol | 1.17.1.4 | (BMY83_RS13215 or BMY83_RS22990 or BMY83_RS09435 or BMY83_RS10950 or BMY83_RS24515 or BMY83_RS13190 or BMY83_RS00205) or (BMY83_RS22995 or BMY83_RS00235 or BMY83_RS09440 or BMY83_RS13205 or BMY83_RS00240) or (BMY83_RS13210 or BMY83_RS09445 or BMY83_RS13185 or BMY83_RS23000 or BMY83_RS10945 or BMY83_RS00240) | -
XTSNH: Xanthosine hydrolase | H2O + xanthosine -> D-ribose + Xanthine | cytosol | 3.2.2.8 | BMY83_RS13390 or BMY83_RS15410 or BMY83_RS16130 or BMY83_RS15415 or BMY83_RS08265 | -
INSH: Inosine hydrolase | H2O + Inosine -> Hypoxanthine + D-ribose | cytosol | 3.2.2.8 | BMY83_RS08265 or BMY83_RS15415 or BMY83_RS13390 or BMY83_RS16130 or BMY83_RS15410 | -
NDPK1: Nucleoside-Diphosphate Kinase (ATP:GDP) | ATP + GDP <-> ADP + GTP | cytosol | 2.7.4.6 | - | -
NDPK2: Nucleoside-Diphosphate Kinase (ATP:UDP) | ATP + UDP <-> ADP + UTP | cytosol | 2.7.4.6 | - | -
CTPS1: CTP Synthase (NH3) | ATP + Ammonium + UTP -> ADP + CTP + 2 H+ + phosphate | cytosol | 6.3.4.2 | BMY83_RS21565 | -
DCTPD2: dCTP deaminase | CTP + H2O + H+ -> Ammonium + UTP | cytosol | 3.5.4.13 | BMY83_RS18620 | -
CYTDK4: UTPcytidine 5-phosphotransferase | Cytidine + UTP -> CMP + H+ + UDP | cytosol | 2.7.1.48 | BMY83_RS12195 or (BMY83_RS00050 or BMY83_RS25475) | -
RNTR4: ribonucleoside-triphosphate reductase (UTP) | Reduced thioredoxin + UTP -> dUTP + H2O + Oxidized thioredoxin | cytosol | 1.17.4.2 | BMY83_RS01520 or BMY83_RS07790 or BMY83_RS07840 | -
RNTR3: ribonucleoside-triphosphate reductase (CTP) | CTP + Reduced thioredoxin -> dCTP + H2O + Oxidized thioredoxin | cytosol | 1.17.4.2 | BMY83_RS07790 or BMY83_RS01520 or BMY83_RS07840 | -
DCTPD: dCTP deaminase | dCTP + H2O + H+ -> dUTP + Ammonium | cytosol | 3.5.4.13 | BMY83_RS18620 | -
NTD6: 5-Nucleotidase (dAMP) | dAMP(2-) + H2O -> 2-deoxyadenosine + phosphate | cytosol | 3.1.3.5, 3.1.3.89 | BMY83_RS08995 or BMY83_RS02565 | -
DADA: Deoxyadenosine Deaminase | 2-deoxyadenosine + H2O + H+ -> Deoxyinosine + Ammonium | cytosol | 3.5.4.4 | BMY83_RS23780 | -
NTD7: 5-Nucleotidase (AMP) | AMP + H2O -> Adenosine + phosphate | cytosol | 3.1.3.5 | BMY83_RS02565 or BMY83_RS08995 | -
NTD8: 5-Nucleotidase (dGMP) | dGMP + H2O -> Deoxyguanosine + phosphate | cytosol | 3.1.3.5, 3.1.3.89 | BMY83_RS02565 or BMY83_RS08995 | -
PPGPPDP: guanosine-3,5-bis(diphosphate) 3-diphosphatase | H2O + Guanosine 3,5-bis(diphosphate) -> GDP + Diphosphate | cytosol | 3.1.7.2 | BMY83_RS23395 | -
RNDR1: Ribonucleoside-Diphosphate Reductase (ADP) | ADP + Reduced thioredoxin -> dADP + H2O + Oxidized thioredoxin | cytosol | 1.17.4.1 | BMY83_RS13820 or BMY83_RS13815 | -
RNDR2: Ribonucleoside-Diphosphate Reductase (GDP) | GDP + Reduced thioredoxin -> dGDP + H2O + Oxidized thioredoxin | cytosol | 1.17.4.1 | BMY83_RS13820 or BMY83_RS13815 | -
RNDR4: Ribonucleoside-Diphosphate Reductase (UDP) | Reduced thioredoxin + UDP -> dUDP + H2O + Oxidized thioredoxin | cytosol | 1.17.4.1 | BMY83_RS13820 or BMY83_RS13815 | -
RNTR1: ribonucleoside-triphosphate reductase (ATP) | ATP + Reduced thioredoxin -> dATP + H2O + Oxidized thioredoxin | cytosol | 1.17.4.2 | BMY83_RS01520 or BMY83_RS07790 or BMY83_RS07840 | -
RNTR2: ribonucleoside-triphosphate reductase (GTP) | GTP + Reduced thioredoxin -> dGTP + H2O + Oxidized thioredoxin | cytosol | 1.17.4.2 | BMY83_RS07840 or BMY83_RS01520 or BMY83_RS07790 | -
NTPTP1: Nucleoside triphosphate tripolyhydrolase | dGTP + H2O -> Deoxyguanosine + triphosphate(5-) | cytosol | 3.1.5.1 | BMY83_RS00025 | -
ADK2: adenylate kinase (Inorganic triphosphate) | AMP + triphosphate(5-) <-> ADP + Diphosphate | cytosol | 2.7.4.3 | BMY83_RS16845 | -
TMDK1: Thymidine Kinase (ATP:Thymidine) | ATP + Thymidine -> ADP + dTMP + H+ | cytosol | 2.7.1.145, 2.7.1.21 | BMY83_RS07080 | -
DTMPK: DTMP Kinase | ATP + dTMP -> ADP + dTDP | cytosol | 2.7.4.12, 2.7.4.13, 2.7.4.9 | - | -
NDPK4: Nucleoside-Diphosphate Kinase (ATP:dTDP) | ATP + dTDP <-> ADP + dTTP | cytosol | 2.7.4.6 | - | -
UMPK: UMP Kinase | ATP + UMP <-> ADP + UDP | cytosol | 2.7.4.14, 2.7.4.22, 2.7.4.4 | - | -

Genes: BMY83_RS00685, BMY83_RS25190, BMY83_RS00815, BMY83_RS09025, BMY83_RS00195, BMY83_RS16845, BMY83_RS02630, BMY83_RS16525, BMY83_RS16580, BMY83_RS10140, BMY83_RS21455, BMY83_RS27660, BMY83_RS03275, BMY83_RS21565, BMY83_RS12195, BMY83_RS25475, BMY83_RS00050, BMY83_RS16585, BMY83_RS21450, BMY83_RS00290, BMY83_RS22310, BMY83_RS25935, BMY83_RS03705, BMY83_RS01720, BMY83_RS23780, BMY83_RS18620, BMY83_RS10340, BMY83_RS02845, BMY83_RS07080, BMY83_RS23360, BMY83_RS04960, BMY83_RS02275, BMY83_RS18555, BMY83_RS18305, BMY83_RS08265, BMY83_RS15415, BMY83_RS16130, BMY83_RS15410, BMY83_RS13390, BMY83_RS13215, BMY83_RS22990, BMY83_RS09435, BMY83_RS10950, BMY83_RS24515, BMY83_RS13190, BMY83_RS00205, BMY83_RS22995, BMY83_RS00235, BMY83_RS09440, BMY83_RS13205, BMY83_RS00240, BMY83_RS13210, BMY83_RS09445, BMY83_RS13185, BMY83_RS23000, BMY83_RS10945, BMY83_RS24655, BMY83_RS07735, BMY83_RS02565, BMY83_RS08995, BMY83_RS00025, BMY83_RS23395, BMY83_RS13820, BMY83_RS13815, BMY83_RS01520, BMY83_RS07790, BMY83_RS07840